Relaxin signaling pathway - Phyllostomus discolor (pale spear-nosed bat)
KEGG pathway pdic04926
Organism: Phyllostomus discolor (pale spear-nosed bat) (Eukaryotes > Animals > Mammals > Chiroptera)
The steps and any description are KEGG's general ones. This genome's genes are matched to them by orthology.
Class: Organismal Systems > Endocrine system

Interactions and regulation (reference wiring, genes placed by orthology)
118499679 [RLN1_2] activates RXFP1.
RXFP1 binds GNAO1, 114506244 [GNAS]/114507035 [GNAS] and GNAI3/GNAI2/GNAI1.
GNAO1 inhibits ADCY5.
GNAO1 binds GNB1 group (GNB1, GNB2, GNB3, GNB4, GNB5, GNG2, GNG3, GNG4, GNG5, GNG7, GNG8, GNG10, GNG11, GNG12, GNG14, GNG13, GNGT1, GNGT2, 114491310 [GNG5], 114503330 [GNG5], 114503354 [GNG5], 114509205 [GNG5], 118501090 [GNG10]).
ADCY5 activates 3',5'-Cyclic AMP.
3',5'-Cyclic AMP activates PRKACB/PRKACA.
PRKACB/PRKACA activates CREB1 group (CREB1, ATF2, ATF4, CREB3L4, CREB3L1, CREB3L3, CREB3L2, CREB3, CREB5, ATF6B) and NFKBIA by phosphorylation.
CREB1 group induces expression of VEGFA group (VEGFA, VEGFB, VEGFD, VEGFC).
NFKBIA dissociates from NFKB1/RELA.
NFKB1/RELA induces expression of VEGFA group, NOS2 and MMP2/MMP9.
GNB1 group activates PIK3CA group (PIK3CA, PIK3CD, PIK3CB, PIK3R3, PIK3R1, PIK3R2).
PIK3CA group activates Phosphatidylinositol-3,4,5-trisphosphate.
PIK3CA group indirectly activates RAF1.
Phosphatidylinositol-3,4,5-trisphosphate activates AKT1/AKT2/AKT3 and PRKCZ.
PRKCZ indirectly activates ADCY5.
AKT1/AKT2/AKT3 activates NOS3 by phosphorylation.
NOS3 activates Nitric oxide.
Nitric oxide indirectly induces expression of MMP1, MMP9, MMP2 and MMP13.
Nitric oxide inhibits SMAD2.
SMAD2 induces expression of ACTA2 and COL1A1 group (COL1A1, COL1A2, COL3A1, COL4A3, COL4A4, COL4A5, COL4A2, COL4A1).
RAF1 activates MAP2K1/MAP2K2 by phosphorylation.
MAP2K1/MAP2K2 activates MAPK3/MAPK1 by phosphorylation.
MAPK3/MAPK1 indirectly induces expression of VEGFA group, MMP2/MMP9 and NOS1.
114506244 [GNAS]/114507035 [GNAS] activates ADCY5.
114506244 [GNAS]/114507035 [GNAS] binds GNB1 group.
GNAI3/GNAI2/GNAI1 binds GNB1 group.
MMP2 activates EDN1.
EDN1 activates EDNRB.
EDNRB binds GNAO1 and GNAI3/GNAI2/GNAI1.
MMP9 activates EDN1.
NOS1 activates Nitric oxide.
NOS2 activates Nitric oxide.
TGFB1 activates the complex of TGFBR1 + TGFBR2.
The complex of TGFBR1 + TGFBR2 activates SMAD2.
118499679 [RLN1_2] activates RXFP2.
RXFP2 binds GNAO1 and 114506244 [GNAS]/114507035 [GNAS].
GNAO1 inhibits ADCY2 group (ADCY2, ADCY3, ADCY4, ADCY5, ADCY6, ADCY7, ADCY8, ADCY9, 114490247 [ADCY1], 114503776 [ADCY9]).
ADCY2 group activates 3',5'-Cyclic AMP.
114506244 [GNAS]/114507035 [GNAS] activates ADCY2 group.
INSL3 activates RXFP2.
GNB1 group activates PLCB2 group (PLCB2, PLCB3, PLCB1, PLCB4).
PLCB2 group indirectly activates PRKCA.
PRKCA indirectly activates NFKBIA.
PRKCA activates MAP2K4/MAP2K7 and HRAS/KRAS/NRAS.
HRAS/KRAS/NRAS activates RAF1.
MAPK3/MAPK1 activates JUN/FOS.
MAP2K4/MAP2K7 activates MAPK14 group (MAPK14, MAPK13, MAPK12, MAPK11) and MAPK10/MAPK8/MAPK9 by phosphorylation.
MAPK10/MAPK8/MAPK9 activates JUN/FOS by phosphorylation.
MAPK14 group activates JUN/FOS by phosphorylation.
PIK3CA group activates SRC.
SRC activates SHC1 group (SHC1, SHC2, SHC3, SHC4).
SHC1 group activates SOS2/SOS1.
SOS2/SOS1 activates HRAS/KRAS/NRAS.
GNAI3/GNAI2/GNAI1 inhibits ADCY2 group.
EGFR activates GRB2.
GRB2 activates SHC1 group.
INSL5 activates RXFP4.
RXFP4 binds GNAO1, GNAI3/GNAI2/GNAI1 and GNA15.
GNA15 activates PLCB2 group.
PLCB2 group activates D-myo-Inositol 1,4,5-trisphosphate and Diacylglycerol.

Genes
PIK3CA (114490993): LOW QUALITY PROTEIN: phosphatidylinositol 4,5-bisphosphate 3-kinase catalytic subunit alpha isoform [K00922; EC 2.7.1.153]
PIK3CD (114497407): phosphatidylinositol 4,5-bisphosphate 3-kinase catalytic subunit delta isoform isoform X1 [K00922; EC 2.7.1.153]
PIK3CB (114501452): phosphatidylinositol 4,5-bisphosphate 3-kinase catalytic subunit beta isoform isoform X1 [K00922; EC 2.7.1.153]
MMP1 (114499949): interstitial collagenase [K01388; EC 3.4.24.7]
MMP2 (114488295): 72 kDa type IV collagenase [K01398; EC 3.4.24.24]
MMP9 (114506744): matrix metalloproteinase-9 [K01403; EC 3.4.24.35]
NFKB1 (114492465): nuclear factor NF-kappa-B p105 subunit isoform X3 [K02580]
PIK3R3 (114496100): phosphatidylinositol 3-kinase regulatory subunit gamma isoform X1 [K02649]
PIK3R1 (114501063): phosphatidylinositol 3-kinase regulatory subunit alpha isoform X1 [K02649]
PIK3R2 (114502559): phosphatidylinositol 3-kinase regulatory subunit beta [K02649]
PRKCA (114502829): protein kinase C alpha type [K02677; EC 2.7.11.13]
HRAS (114499504): GTPase HRas isoform X2 [K02833]
SOS2 (114493440): LOW QUALITY PROTEIN: son of sevenless homolog 2 [K03099]
SOS1 (114499241): son of sevenless homolog 1 isoform X1 [K03099]
EDNRB (114508546): endothelin receptor type B [K04198]
RXFP1 (114504224): relaxin family peptide receptor 1 [K04306]
RXFP2 (114514029): relaxin family peptide receptor 2 [K04307]
PRKACB (114496184): cAMP-dependent protein kinase catalytic subunit beta isoform X1 [K04345; EC 2.7.11.11]
PRKACA (114502442): cAMP-dependent protein kinase catalytic subunit alpha isoform X1 [K04345; EC 2.7.11.11]
GNG12 (114497469): guanine nucleotide-binding protein G(I)/G(S)/G(O) subunit gamma-12 [K04347]
GNG14 (114503935): putative guanine nucleotide-binding protein G(I)/G(S)/G(O) subunit gamma-14 isoform X2 [K04347]
EGFR (114507607): epidermal growth factor receptor [K04361; EC 2.7.10.1]
GRB2 (114503433): growth factor receptor-bound protein 2 [K04364]
RAF1 (114501905): RAF proto-oncogene serine/threonine-protein kinase [K04366; EC 2.7.11.1]
MAP2K1 (114491735): dual specificity mitogen-activated protein kinase kinase 1 isoform X1 [K04368; EC 2.7.12.2]
MAP2K2 (114503388): dual specificity mitogen-activated protein kinase kinase 2 [K04369; EC 2.7.12.2]
MAPK3 (114496946): mitogen-activated protein kinase 3 [K04371; EC 2.7.11.24]
MAPK1 (114510156): mitogen-activated protein kinase 1 [K04371; EC 2.7.11.24]
ATF4 (114512782): cyclic AMP-dependent transcription factor ATF-4 [K04374]
FOS (114493153): proto-oncogene c-Fos [K04379]
TGFBR2 (114501577): TGF-beta receptor type-2 isoform X1 [K04388; EC 2.7.11.30]
MAP2K4 (114514974): dual specificity mitogen-activated protein kinase kinase 4 isoform X1 [K04430; EC 2.7.12.2]
MAP2K7 (114515070): dual specificity mitogen-activated protein kinase kinase 7 isoform X1 [K04431; EC 2.7.12.2]
ARRB1 (114499574): beta-arrestin-1 isoform X1 [K04439]
ARRB2 (114515025): beta-arrestin-2 isoform X3 [K04439]
MAPK10 (114492422): mitogen-activated protein kinase 10 isoform X1 [K04440; EC 2.7.11.24]
MAPK8 (114496029): mitogen-activated protein kinase 8 [K04440; EC 2.7.11.24]
MAPK9 (114509631): mitogen-activated protein kinase 9 isoform X2 [K04440; EC 2.7.11.24]
MAPK14 (114493876): mitogen-activated protein kinase 14 isoform X1 [K04441; EC 2.7.11.24]
MAPK13 (114493878): mitogen-activated protein kinase 13 isoform X2 [K04441; EC 2.7.11.24]
MAPK12 (114513098): mitogen-activated protein kinase 12 [K04441; EC 2.7.11.24]
MAPK11 (114513304): mitogen-activated protein kinase 11 isoform X2 [K04441; EC 2.7.11.24]
JUN (114496428): transcription factor AP-1 [K04448]
ATF2 (114495679): cyclic AMP-dependent transcription factor ATF-2 isoform X1 [K04450]
AKT1 (114492688): RAC-alpha serine/threonine-protein kinase [K04456; EC 2.7.11.1]
AKT2 (114510957): RAC-beta serine/threonine-protein kinase [K04456; EC 2.7.11.1]
AKT3 (114512350): RAC-gamma serine/threonine-protein kinase [K04456; EC 2.7.11.1]
SMAD2 (114506330): LOW QUALITY PROTEIN: mothers against decapentaplegic homolog 2 [K04500]
GNAO1 (114488237): guanine nucleotide-binding protein G(o) subunit alpha isoform X1 [K04534]
GNB1 (114497196): guanine nucleotide-binding protein G(I)/G(S)/G(T) subunit beta-1 [K04536]
GNB2 (114496264): guanine nucleotide-binding protein G(I)/G(S)/G(T) subunit beta-2 isoform X1 [K04537]
GNB4 (114490635): guanine nucleotide-binding protein subunit beta-4 [K04538]
GNB5 (114492968): guanine nucleotide-binding protein subunit beta-5 isoform X2 [K04539]
GNG3 (114499738): guanine nucleotide-binding protein G(I)/G(S)/G(O) subunit gamma-3 [K04540]
GNG4 (114512408): guanine nucleotide-binding protein G(I)/G(S)/G(O) subunit gamma-4 [K04541]
114491310: guanine nucleotide-binding protein G(I)/G(S)/G(O) subunit gamma-5-like [K04542]
GNG5 (114497279): guanine nucleotide-binding protein G(I)/G(S)/G(O) subunit gamma-5 [K04542]
114503330: guanine nucleotide-binding protein G(I)/G(S)/G(O) subunit gamma-5-like [K04542]
114503354: guanine nucleotide-binding protein G(I)/G(S)/G(O) subunit gamma-5-like [K04542]
114509205: guanine nucleotide-binding protein G(I)/G(S)/G(O) subunit gamma-5-like [K04542]
GNG7 (114504035): guanine nucleotide-binding protein G(I)/G(S)/G(O) subunit gamma-7 [K04543]
GNG8 (114511666): guanine nucleotide-binding protein G(I)/G(S)/G(O) subunit gamma-8 [K04544]
GNG10 (114510782): guanine nucleotide-binding protein G(I)/G(S)/G(O) subunit gamma-10 [K04545]
118501090: guanine nucleotide-binding protein G(I)/G(S)/G(O) subunit gamma-10 [K04545]
GNG11 (114507650): guanine nucleotide-binding protein G(I)/G(S)/G(O) subunit gamma-11 [K04546]
GNG13 (114498108): guanine nucleotide-binding protein G(I)/G(S)/G(O) subunit gamma-13 [K04547]
GNGT1 (114508174): guanine nucleotide-binding protein G(T) subunit gamma-T1 [K04548]
GNGT2 (114504102): guanine nucleotide-binding protein G(I)/G(S)/G(O) subunit gamma-T2 [K04549]
GNAI3 (114488966): guanine nucleotide-binding protein G(i) subunit alpha [K04630]
GNAI2 (114501423): guanine nucleotide-binding protein G(i) subunit alpha-2 [K04630]
GNAI1 (114507572): guanine nucleotide-binding protein G(i) subunit alpha-1 [K04630]
114506244: guanine nucleotide-binding protein G(s) subunit alpha isoform X1 [K04632]
114507035: neuroendocrine secretory protein 55-like [K04632]
GNA15 (114502918): guanine nucleotide-binding protein subunit alpha-15 [K04637]
TGFBR1 (114499676): TGF-beta receptor type-1 [K04674; EC 2.7.11.30]
NFKBIA (114492937): NF-kappa-B inhibitor alpha [K04734]
RELA (114499888): transcription factor p65 [K04735]
VEGFA (114494974): vascular endothelial growth factor A [K05448]
VEGFD (114505353): vascular endothelial growth factor D isoform X1 [K05449]
VEGFC (114508695): vascular endothelial growth factor C isoform X2 [K05449]
SRC (114506489): proto-oncogene tyrosine-protein kinase Src isoform X1 [K05704; EC 2.7.10.2]
PLCB2 (114492321): 1-phosphatidylinositol 4,5-bisphosphate phosphodiesterase beta-2 [K05858; EC 3.1.4.11]
PLCB3 (114499423): 1-phosphatidylinositol 4,5-bisphosphate phosphodiesterase beta-3 [K05858; EC 3.1.4.11]
PLCB1 (114506463): 1-phosphatidylinositol 4,5-bisphosphate phosphodiesterase beta-1 isoform X1 [K05858; EC 3.1.4.11]
PLCB4 (114506992): 1-phosphatidylinositol 4,5-bisphosphate phosphodiesterase beta-4 isoform X2 [K05858; EC 3.1.4.11]
CREB1 (114495167): cyclic AMP-responsive element-binding protein 1 isoform X1 [K05870]
COL1A1 (114502599): collagen alpha-1(I) chain isoform X1 [K06236]
COL1A2 (114507267): collagen alpha-2(I) chain [K06236]
COL4A3 (114494352): collagen alpha-3(IV) chain [K06237]
COL4A4 (114494505): collagen alpha-4(IV) chain [K06237]
COL4A5 (114504732): collagen alpha-5(IV) chain [K06237]
COL4A2 (114508651): collagen alpha-2(IV) chain [K06237]
COL4A1 (114508652): LOW QUALITY PROTEIN: collagen alpha-1(IV) chain [K06237]
SHC1 (114488773): SHC-transforming protein 1 isoform X2 [K06279]
GNB3 (114512641): guanine nucleotide-binding protein G(I)/G(S)/G(T) subunit beta-3 [K07825]
GNG2 (114492498): guanine nucleotide-binding protein G(I)/G(S)/G(O) subunit gamma-2 [K07826]
KRAS (114512682): GTPase KRas isoform X1 [K07827]
NRAS (114489186): GTPase NRas [K07828]
MMP13 (114500088): matrix metalloproteinase-13 (collagenase 3) [K07994; EC 3.4.24.-]
114490247: adenylate cyclase type 1 [K08041; EC 4.6.1.1]
ADCY2 (114508056): adenylate cyclase type 2 [K08042; EC 4.6.1.1]
ADCY3 (114500049): adenylate cyclase type 3 isoform X1 [K08043; EC 4.6.1.1]
ADCY4 (114492860): adenylate cyclase type 4 [K08044; EC 4.6.1.1]
ADCY5 (114490544): adenylate cyclase type 5 [K08045; EC 4.6.1.1]
ADCY6 (114512738): adenylate cyclase type 6 [K08046; EC 4.6.1.1]
ADCY7 (114488191): adenylate cyclase type 7 isoform X1 [K08047; EC 4.6.1.1]
ADCY8 (114514654): adenylate cyclase type 8 isoform X1 [K08048; EC 4.6.1.1]
114503776: adenylate cyclase type 9-like [K08049; EC 4.6.1.1]
ADCY9 (114505902): adenylate cyclase type 9 [K08049; EC 4.6.1.1]
RXFP4 (114489215): relaxin family peptide receptor 4 [K08398]
CREB5 (114508223): cyclic AMP-responsive element-binding protein 5 isoform X2 [K09047]
CREB3L4 (114488748): cyclic AMP-responsive element-binding protein 3-like protein 4 [K09048]
CREB3L1 (114499717): cyclic AMP-responsive element-binding protein 3-like protein 1 isoform X2 [K09048]
CREB3L3 (114503508): cyclic AMP-responsive element-binding protein 3-like protein 3 isoform X1 [K09048]
CREB3L2 (114508155): cyclic AMP-responsive element-binding protein 3-like protein 2 isoform X1 [K09048]
CREB3 (114509629): cyclic AMP-responsive element-binding protein 3 isoform X3 [K09048]
ATF6B (114495166): cyclic AMP-dependent transcription factor ATF-6 beta isoform X2 [K09049]
ACTA2 (114496729): actin, aortic smooth muscle [K12313]
NOS1 (114509381): nitric oxide synthase, brain isoform X1 [K13240; EC 1.14.13.39]
NOS2 (114503016): nitric oxide synthase, inducible isoform X2 [K13241; EC 1.14.13.39]
NOS3 (114508069): nitric oxide synthase, endothelial [K13242; EC 1.14.13.39]
TGFB1 (114510965): transforming growth factor beta-1 proprotein [K13375]
EDN1 (114497679): endothelin-1 [K16366]
VEGFB (114499451): vascular endothelial growth factor B isoform X2 [K16858]
SHC2 (114504166): SHC-transforming protein 2 [K17447]
SHC3 (114512532): SHC-transforming protein 3 [K17448]
SHC4 (114492960): LOW QUALITY PROTEIN: SHC-transforming protein 4 [K17449]
PRKCZ (114496467): protein kinase C zeta type isoform X1 [K18952; EC 2.7.11.13]
COL3A1 (114493929): collagen type III alpha [K19720]
118499679: relaxin 1/2 [K21998]
INSL3 (114504106): insulin-like 3 [K21999]
RLN3 (114503686): relaxin 3 [K22000]
INSL5 (114496041): insulin-like 5 [K22001]
